A KEGG organism pathway
Organism: Thiomicrolovo sulfuroxydans (Prokaryotes > Bacteria > Campylobacterota > Thiomicrolovo)
Derived from the reference map by orthology, which does not show that the pathway is active here.
Only part of this genome's gene assignments is listed here.

Genes:
* rplJ (LOH54_02090): large subunit ribosomal protein L10 [K02864]
* rplK (LOH54_02080): large subunit ribosomal protein L11 [K02867]
* rplM (LOH54_00965): 50S ribosomal protein L13 [K02871]
* rplN (LOH54_12050): large subunit ribosomal protein L14 [K02874]
* rplO (LOH54_12010): large subunit ribosomal protein L15 [K02876]
* rplP (LOH54_12065): large subunit ribosomal protein L16 [K02878]
* rplR (LOH54_12020): large subunit ribosomal protein L18 [K02881]
* rplT (LOH54_01920): large subunit ribosomal protein L20 [K02887]
* rplU (LOH54_04065): large subunit ribosomal protein L21 [K02888]
* rplV (LOH54_12075): large subunit ribosomal protein L22 [K02890]
* rpmA (LOH54_04070): large subunit ribosomal protein L27 [K02899]
* rpmB (LOH54_02335): large subunit ribosomal protein L28 [K02902]
* rpmC (LOH54_12060): large subunit ribosomal protein L29 [K02904]
* rplC (LOH54_12100): large subunit ribosomal protein L3 [K02906]
* rpmE (LOH54_11775): large subunit ribosomal protein L31 [K02909]
* rpmG (LOH54_02060): large subunit ribosomal protein L33 [K02913]
* rpmH (LOH54_08640): large subunit ribosomal protein L34 [K02914]
* rpmI (LOH54_01915): large subunit ribosomal protein L35 [K02916]
* rpmJ (LOH54_11905): large subunit ribosomal protein L36 [K02919]
* rplE (LOH54_12040): large subunit ribosomal protein L5 [K02931]
* rplL (LOH54_02095): large subunit ribosomal protein L7/L12 [K02935]
* rplI (LOH54_03525): large subunit ribosomal protein L9 [K02939]
* rpsK (LOH54_11895): small subunit ribosomal protein S11 [K02948]
* rpsL (LOH54_02110): small subunit ribosomal protein S12 [K02950]
* rpsM (LOH54_11900): small subunit ribosomal protein S13 [K02952]
* rpsP (LOH54_02545): small subunit ribosomal protein S16 [K02959]
* rpsQ (LOH54_12055): small subunit ribosomal protein S17 [K02961]
* rpsR (LOH54_03365): small subunit ribosomal protein S18 [K02963]
* rpsS (LOH54_12080): small subunit ribosomal protein S19 [K02965]
* rpsB (LOH54_11625): small subunit ribosomal protein S2 [K02967]
* rpsU (LOH54_00555): small subunit ribosomal protein S21 [K02970]
* rpsC (LOH54_12070): small subunit ribosomal protein S3 [K02982]
* rpsD (LOH54_11890): small subunit ribosomal protein S4 [K02986]
* rpsE (LOH54_12015): small subunit ribosomal protein S5 [K02988]
* rpsF (LOH54_03375): small subunit ribosomal protein S6 [K02990]
* rpsG (LOH54_02115): small subunit ribosomal protein S7 [K02992]
* rpsH (LOH54_12030): small subunit ribosomal protein S8 [K02994]
* rpsI (LOH54_00970): small subunit ribosomal protein S9 [K02996]

This pathway is Ribosome - Thiomicrolovo sulfuroxydans.
KEGG pathway tsul03010
Class: Genetic Information Processing > Translation
